TRNA-queuosine biosynthesis in Hafnia paralvei

Class: tRNA modification. Proteins placed by automatic annotation (unreviewed entries).

Member: preQ1 synthase (EC 1.7.1.13). Genes: queF (CJD50_10015, A0A2A2MD20)
  7-aminomethyl-7-carbaguanine + 2 NADP(+) = 7-cyano-7-carbaguanine + 2 NADPH + 3 H(+) [RHEA:13409]
Member: tRNA-guanosine(34) preQ1 transglycosylase (EC 2.4.2.29). Genes: tgt (CJD50_20430, A0A2A2M795)
  7-aminomethyl-7-carbaguanine + guanosine(34) in tRNA = 7-aminomethyl-7-carbaguanosine(34) in tRNA + guanine [RHEA:24104]
Member: S-adenosylmethionine:tRNA ribosyltransferase-isomerase (EC 2.4.99.17). Genes: queA (CJD50_09045, A0A2A2MCS6)
  7-aminomethyl-7-carbaguanosine(34) in tRNA + S-adenosyl-L-methionine = epoxyqueuosine(34) in tRNA + adenine + L-methionine + 2 H(+) [RHEA:32155]
Member: epoxyqueuosine reductase (EC 1.17.99.6). Genes: queG (CJD50_16225, A0A2A2M9K9)
  epoxyqueuosine(34) in tRNA + AH2 = queuosine(34) in tRNA + A + H2O [RHEA:32159]
